Organism: Halomonas huangheensis. Proteins placed by automatic annotation (unreviewed entries).

Sub-pathway: L-tryptophan from chorismate
Step 1 of 5: anthranilate synthase (EC 4.1.3.27). Genes: trpE (BJB45_03995, W1N430)
  chorismate + L-glutamine = anthranilate + pyruvate + L-glutamate + H(+) [RHEA:21732]
Step 2 of 5: anthranilate phosphoribosyltransferase (EC 2.4.2.18). Genes: trpD (BJB45_04010, W1N5W8)
  N-(5-phospho-beta-D-ribosyl)anthranilate + diphosphate = 5-phospho-alpha-D-ribose 1-diphosphate + anthranilate [RHEA:11768]
Step 3 of 5: phosphoribosylanthranilate isomerase (EC 5.3.1.24). Genes: trpF (BJB45_06925, W1N1Z5)
  N-(5-phospho-beta-D-ribosyl)anthranilate = 1-(2-carboxyphenylamino)-1-deoxy-D-ribulose 5-phosphate [RHEA:21540]
Step 4 of 5: indole-3-glycerol-phosphate synthase (EC 4.1.1.48). Genes: trpC (BJB45_04035, W1N5X3)
  1-(2-carboxyphenylamino)-1-deoxy-D-ribulose 5-phosphate + H(+) = (1S,2R)-1-C-(indol-3-yl)glycerol 3-phosphate + CO2 + H2O [RHEA:23476]
Step 5 of 5: tryptophan synthase (EC 4.2.1.20). Genes: trpB (BJB45_12945, W1N7M6), trpA (BJB45_12940, W1N8M5)
  (1S,2R)-1-C-(indol-3-yl)glycerol 3-phosphate + L-serine = D-glyceraldehyde 3-phosphate + L-tryptophan + H2O [RHEA:10532]

Pathway: L-tryptophan biosynthesis (amino-acid biosynthesis) in Halomonas huangheensis.
